Polypeptide chain elongation in Trichomalopsis sarcophagae

Class: Protein biosynthesis. Proteins placed by automatic annotation (unreviewed entries).

Other members. Genes: TSAR_011217 (A0A232EEL7)
